phenylpropanoid biosynthesis in Chlorella ohadii
Subsystem of Chlorella Ohadii GEM (fayazsoleymani/c_ohadii_GEM), a genome-scale metabolic model of Chlorella ohadii. It holds 6 reactions and 9 genes.

- (E)-caffeoyl-CoA + S-adenosyl-L-methionine => S-adenosyl-L-homocysteine + feruloyl-CoA + H+ in the cytoplasm. caffeoyl-CoA O-methyltransferase;caffeoyl-CoA-O-methyltransferase;caffeoyl-CoA 3-O-methyltransferase;caffeoyl-CoA 3-O methyltransferase (EC 2.1.1.104), encoded by KAI7843197.1.
- feruloyl-CoA + NADPH + H+ => CoA + coniferaldehyde + NADP+ in the cytoplasm. feruloyl coenzyme A reductase;cinnamoyl-CoA reductase (EC 1.2.1.44), encoded by KAI7838215.1 or KAI7843560.1.
- NADPH + sinapaldehyde + H+ => NADP+ + sinapyl alcohol in the cytoplasm. sinapyl alcohol dehydrogenase (EC 1.1.1.195), encoded by KAI7844740.1.
- CoA + 4-coumarate + ATP => AMP + (E)-4-coumaroyl-CoA + diphosphate in the cytoplasm. 4-coumarate coenzyme A ligase;4-coumarate:CoA ligase;4-coumarate-CoA ligase;4-coumaroyl-CoA synthetase;4-coumarate--CoA ligase (EC 6.2.1.12), encoded by KAI7840018.1 or KAI7843602.1 or KAI7846029.1 or KAI7843215.1.
- NADPH + (E)-4-coumaroyl-CoA + H+ => CoA + 4-coumaraldehyde + NADP+ in the cytoplasm. coumaroyl coenzyme A reductase (EC 1.2.1.44), encoded by KAI7838215.1 or KAI7843560.1.
- 4-coumaraldehyde + NADPH + H+ => 4-coumaryl alcohol + NADP+ in the cytoplasm. coumaryl alcohol dehydrogenase (EC 1.1.1.195), encoded by KAI7835473.1 or KAI7844740.1.

Genes: KAI7843197.1, KAI7844740.1, KAI7838215.1, KAI7843560.1, KAI7840018.1, KAI7843602.1, KAI7846029.1, KAI7843215.1, KAI7835473.1